Inorganic Ion Transport and Metabolism in Staphylococcus condimenti DSM 11674
Subsystem of EMBL GEMs Staphylococcus condimenti DSM 11674, a genome-scale metabolic model of Staphylococcus condimenti DSM 11674. It holds 14 reactions and 2 genes.
The model file names no subsystems; reactions are grouped by the subsystem or pathway that their identifiers have in BiGG, VMH, KEGG or MetaCyc, so a group may be only a fragment of its pathway.

reaction | equation | compartment | EC | gene rule | PMID
Ferroxamine transport via ABC system (periplasm) | ATP [cytosol] + H2O [cytosol] + Ferroxamine [periplasm] → ADP [cytosol] + Ferroxamine [cytosol] + H+ [cytosol] + Phosphate [cytosol] | several | - | - | -
Ferroxamine reductase | 2 Ferroxamine + Reduced riboflavin → 2 Fe2+ + 2 Ferroxamine minus Fe(3) + 2 H+ + Riboflavin | cytosol | - | - | -
Ferroxamine (minus Fe3) secretion (to periplasm) | Ferroxamine minus Fe(3) [cytosol] + H+ [periplasm] → H+ [cytosol] + Ferroxamine minus Fe(3) [periplasm] | several | - | - | -
Ferroxamine (minus Fe3) secretion (to extracellular) | Ferroxamine minus Fe(3) [periplasm] + H+ [periplasm] → H+ [cytosol] + Ferroxamine minus Fe(3) [extracellular space] | several | - | - | -
Ferrioxamine Fe III reduction and offloading | Reduced riboflavin + 2 Ferrioxamine-B-fe → 2 Fe2+ + 2 H+ + Riboflavin + 2 Ferrioxamine-B | cytosol | - | - | -
Magnesium (Mg+2) ABC transporter (ubtake, periplasm) | ATP [cytosol] + H2O [cytosol] + Magnesium [periplasm] → ADP [cytosol] + H+ [cytosol] + Magnesium [cytosol] + Phosphate [cytosol] | several | 3.6.3.2 | EL167_RS04050 [WP_047132300_1] | -
Manganese (Mn+2) transport out via proton antiport (periplasm) | Mn2+ [cytosol] + H+ [periplasm] → H+ [cytosol] + Mn2+ [periplasm] | several | - | EL167_RS02275 [WP_047132475_1] | -
Ammonia reversible transport (periplasm) | Ammonium [periplasm] ⇌ Ammonium [cytosol] | several | - | none (spontaneous) | -
Nickle (Ni+2) transport out via proton antiport (periplasm) | Nickel [cytosol] + H+ [periplasm] → H+ [cytosol] + Nickel [periplasm] | several | - | EL167_RS02275 [WP_047132475_1] | -
O2 transport via diffusion (periplasm) | O2 [periplasm] ⇌ O2 [cytosol] | several | - | none (spontaneous) | -
Cobalt (Co+2) transport out via proton antiport (periplasm) | Co2+ [cytosol] + H+ [periplasm] → H+ [cytosol] + Co2+ [periplasm] | several | - | EL167_RS02275 [WP_047132475_1] | -
Cobalt transport in via permease (no H+) | Co2+ [periplasm] → Co2+ [cytosol] | several | - | - | -
Zinc (Zn+2) transport out via proton antiport (periplasm) | Zinc [cytosol] + H+ [periplasm] → H+ [cytosol] + Zinc [periplasm] | several | - | EL167_RS02275 [WP_047132475_1] | -
Zinc transport in via permease (no H+) | Zinc [periplasm] → Zinc [cytosol] | several | - | - | -